One subsystem of KBase model GCF_000953535.1, a genome-scale metabolic model of Fermentimonas caenicola: 16 reactions and 22 genes.
The model file names no subsystems; reactions are grouped by the subsystem or pathway that their identifiers have in BiGG, VMH, KEGG or MetaCyc, so a group may be only a fragment of its pathway.

1. ATP:oxaloacetate carboxy-lyase (transphosphorylating;phosphoenolpyruvate-forming), EC 4.1.1.49
   ATP + Oxaloacetate => ADP + CO2 + Phosphoenolpyruvate  (cytosol)
   Genes: ING2E5B_RS10260

2. ATP:pyruvate 2-O-phosphotransferase, EC 2.7.1.40
   ATP + Pyruvate <=> ADP + Phosphoenolpyruvate + H+  (cytosol)
   Genes: ING2E5B_RS01290

3. 2-phospho-D-glycerate hydro-lyase (phosphoenolpyruvate-forming), EC 4.2.1.11
   2-Phospho-D-glycerate <=> H2O + Phosphoenolpyruvate  (cytosol)
   Genes: ING2E5B_RS08645

4. D-Glyceraldehyde-3-phosphate:NAD+ oxidoreductase(phosphorylating), EC 1.2.1.12, 1.2.1.59
   NAD + Phosphate + Glyceraldehyde3-phosphate <=> NADH + H+ + 1,3-Bisphospho-D-glycerate  (cytosol)
   Genes: ING2E5B_RS04285

5. ATP:3-phospho-D-glycerate 1-phosphotransferase, EC 2.7.2.3
   ATP + 3-Phosphoglycerate <=> ADP + 1,3-Bisphospho-D-glycerate  (cytosol)
   Genes: ING2E5B_RS01250

6. D-glyceraldehyde-3-phosphate aldose-ketose-isomerase, EC 5.3.1.1
   Glyceraldehyde3-phosphate <=> Glycerone-phosphate  (cytosol)
   Genes: ING2E5B_RS03645

7. 2-Phospho-D-glycerate 2,3-phosphomutase, EC 5.4.2.1, 5.4.2.11, 5.4.2.12
   2-Phospho-D-glycerate <=> 3-Phosphoglycerate  (cytosol)
   Genes: ING2E5B_RS10165

8. Acetate:CoA ligase (AMP-forming), EC 6.2.1.1
   ATP + CoA + Acetate <=> PPi + AMP + Acetyl-CoA + H+  (cytosol)
   Genes: ING2E5B_RS11630 and ING2E5B_RS10680

9. acetyl-CoA:enzyme N6-(dihydrolipoyl)lysine S-acetyltransferase, EC 2.3.1.12
   Acetyl-CoA + Dihydrolipoamide <=> CoA + S-Acetyldihydrolipoamide  (cytosol)
   Genes: ING2E5B_RS08455 or ING2E5B_RS07765

10. 2-(alpha-Hydroxyethyl)thiamine diphosphate:lipoamide, EC 1.2.4.1
   Lipoamide + 2-Hydroxyethyl-ThPP <=> TPP + S-Acetyldihydrolipoamide  (cytosol)
   Genes: ING2E5B_RS07135 and ING2E5B_RS07130

11. pyruvate:thiamin diphosphate acetaldehydetransferase (decarboxylating), EC 1.2.4.1, 2.2.1.6, 4.1.1.1
   Pyruvate + TPP + H+ => CO2 + 2-Hydroxyethyl-ThPP  (cytosol)
   Genes: (ING2E5B_RS03555 and ING2E5B_RS03560) or (ING2E5B_RS07135 and ING2E5B_RS07130)

12. alpha-D-Glucose 1-phosphate 1,6-phosphomutase, EC 5.4.2.2, 5.4.2.5
   Glucose-1-phosphate <=> D-glucose-6-phosphate  (cytosol)
   Genes: ING2E5B_RS05815

13. alpha-D-Glucose 6-phosphate ketol-isomerase, EC 5.1.3.15, 5.3.1.9
   D-glucose-6-phosphate <=> beta-D-Glucose 6-phosphate  (cytosol)
   Genes: ING2E5B_RS11710

14. beta-D-Glucose 6-phosphate ketol-isomerase, EC 5.3.1.9
   beta-D-Glucose 6-phosphate <=> D-fructose-6-phosphate  (cytosol)
   Genes: ING2E5B_RS11710

15. ATP:beta-D-glucose 6-phosphotransferase, EC 2.7.1.1, 2.7.1.2
   ATP + beta-D-Glucose <=> ADP + H+ + beta-D-Glucose 6-phosphate  (cytosol)
   Genes: ING2E5B_RS06485 and ING2E5B_RS07030 and ING2E5B_RS02665

16. D-glucose 1-epimerase, EC 5.1.3.3
   D-Glucose <=> beta-D-Glucose  (cytosol)
   Genes: ING2E5B_RS06740 and ING2E5B_RS05430

Genes: ING2E5B_RS10260, ING2E5B_RS07135, ING2E5B_RS07130, ING2E5B_RS01290, ING2E5B_RS04285, ING2E5B_RS11710, ING2E5B_RS03645, ING2E5B_RS08455, ING2E5B_RS07765, ING2E5B_RS06485, ING2E5B_RS07030, ING2E5B_RS02665, ING2E5B_RS01250, ING2E5B_RS10165, ING2E5B_RS03555, ING2E5B_RS03560, ING2E5B_RS08645, ING2E5B_RS11630, ING2E5B_RS10680, ING2E5B_RS05815, ING2E5B_RS06740, ING2E5B_RS05430

Subsystem: Glycolysis / Gluconeogenesis